EMBL GEMs Glycomyces harbinensis CGMCC 4 3516: Alanine and Aspartate Metabolism
Organism: Glycomyces harbinensis CGMCC 4 3516
5 reactions and 6 genes.
The model file names no subsystems; reactions are grouped by the subsystem or pathway that their identifiers have in BiGG, VMH, KEGG or MetaCyc, so a group may be only a fragment of its pathway.

reaction | equation | compartment | EC | gene rule | PMID
ALAR: Alanine racemase | L-Alanine <-> D-Alanine | cytosol | 5.1.1.1 | WP_091033910.1 | -
ALATA_L: L-alanine transaminase | 2-Oxoglutarate + L-Alanine <-> L-Glutamate + Pyruvate | cytosol | 2.6.1.2 | WP_091033263.1 or WP_091040337.1 | -
ASPTA: Aspartate transaminase | 2-Oxoglutarate + L-Aspartate <-> L-Glutamate + Oxaloacetate | cytosol | 2.6.1.1 | WP_091029981.1 | -
ASNS1: Asparagine synthase (glutamine-hydrolysing) | L-Aspartate + ATP + L-Glutamine + H2O -> AMP + L-Asparagine + L-Glutamate + H+ + Diphosphate | cytosol | 6.3.5.4 | WP_091029038.1 | -
ASPO1: L-aspartate oxidase | L-Aspartate + H2O + O2 -> Hydrogen peroxide + Ammonium + Oxaloacetate | cytosol | 1.4.3.2 | WP_091033855.1 | -